S-adenosylmethioninamine biosynthesis in Ralstonia pseudosolanacearum GMI1000

Class: Amine and polyamine biosynthesis. Proteins placed by automatic annotation (unreviewed entries).

Sub-pathway: S-adenosylmethioninamine from S-adenosyl-L-methionine
Step 1 of 1: adenosylmethionine decarboxylase (EC 4.1.1.50). Genes: speH (RSp1293, Q8XQD4)
  S-adenosyl-L-methionine + H(+) = S-adenosyl 3-(methylsulfanyl)propylamine + CO2 [RHEA:15981]
